Path2Models BMID000000142062: Naphthalene degradation
Organism: Xanthomonas axonopodis Xac29-1
2 reactions and 2 genes.
The model assigns no subsystems; reactions are grouped by the KEGG pathway of their KEGG reaction, so a group may be only a fragment of its pathway. Arrows are two-way because the pipeline did not curate directions.

- H(+) + NADH(2-) + 1-naphthaldehyde <-> (1-naphthyl)methanol + NAD(+) in the intracellular. 1-hydroxymethylnaphthalene:NAD+ oxidoreductase (EC 1.1.1.1), encoded by XAC29_03310 or XAC29_03735. KEGG R06917.
- H(+) + NADH(2-) + 2-naphthaldehyde <-> (2-naphthyl)methanol + NAD(+) in the intracellular. (2-naphthyl)methanol:NAD+ oxidoreductase (EC 1.1.1.1, 1.1.1.90), encoded by XAC29_03310 or XAC29_03735. KEGG R06927.